Aminobenzoate degradation - Pseudomonas lalucatii
KEGG pathway plau00627
Organism: Pseudomonas lalucatii (Prokaryotes > Bacteria > other Gammaproteobacteria > Pseudomonas)
The steps and any description are KEGG's general ones. This genome's genes are matched to them by orthology.
Only part of this genome's gene assignments is listed here.
Class: Metabolism > Xenobiotics biodegradation and metabolism

Reactions:
- Benzoyl phosphate => Benzoate. Benzoyl phosphate + H2O <=> Benzoate + Orthophosphate (R01421, EC 3.6.1.7). Catalysed by acylphosphatase: I0D68_16575.
- Phenol => 4-Hydroxybenzoate. 4-Hydroxybenzoate <=> Phenol + CO2 (R01238, EC 4.1.1.61). Catalysed by flavin prenyltransferase: ubiX (I0D68_12555).
- Crotonoyl-CoA => (S)-3-Hydroxybutanoyl-CoA. (S)-3-Hydroxybutanoyl-CoA <=> Crotonoyl-CoA + H2O (R03026, EC 4.2.1.17). Catalysed by enoyl-CoA hydratase: I0D68_15300, I0D68_20325.
- Benzamide => Benzoate. Benzamide + H2O <=> Benzoate + Ammonia (R05590, EC 3.5.1.4). Catalysed by amidase: I0D68_03625.
